Organism: Solanum lycopersicum
Source: MapMan bin assignment (PLAZA 5.0)

Genes assigned to this bin (1):
- Solyc10g007650.3

MapMan bin: RNA biosynthesis > DNA-dependent RNA polymerase (Pol) complexes > Pol I-V shared regulatory components > subunit 12
Identifier: 15.1.6.10
Parent bin: RNA biosynthesis > DNA-dependent RNA polymerase (Pol) complexes > Pol I-V shared regulatory components
